Pentose phosphate pathway in Marinobacter santoriniensis NKSG1
Subsystem of EMBL GEMs Marinobacter santoriniensis NKSG1, a genome-scale metabolic model of Marinobacter santoriniensis NKSG1. It holds 11 reactions and 9 genes.
The model file names no subsystems; reactions are grouped by the subsystem or pathway that their identifiers have in BiGG, VMH, KEGG or MetaCyc, so a group may be only a fragment of its pathway.

- D-Glucose 6-phosphate + NADP+ <=> 6-phospho-D-glucono-1,5-lactone + H+ + NADPH in the cytosol. Glucose 6-phosphate dehydrogenase (EC 1.1.1.49), encoded by WP_008938683.1.
- 6-phospho-D-glucono-1,5-lactone + H2O => 6-Phospho-D-gluconate + H+ in the cytosol. 6-phosphogluconolactonase (EC 3.1.1.31), encoded by WP_083871021.1.
- 6-Phospho-D-gluconate => 2-Dehydro-3-deoxy-D-gluconate 6-phosphate + H2O in the cytosol. 6-phosphogluconate dehydratase (EC 4.2.1.12), encoded by WP_008938679.1.
- 2-Dehydro-3-deoxy-D-gluconate 6-phosphate => Glyceraldehyde 3-phosphate + Pyruvate in the cytosol. 2-dehydro-3-deoxy-phosphogluconate aldolase (EC 4.1.2.55), encoded by WP_008938681.1.
- Glyceraldehyde 3-phosphate + Sedoheptulose 7-phosphate <=> D-Erythrose 4-phosphate + D-Fructose 6-phosphate in the cytosol. Transaldolase (EC 2.2.1.2), encoded by WP_008938745.1.
- D-Erythrose 4-phosphate + D-Xylulose 5-phosphate <=> D-Fructose 6-phosphate + Glyceraldehyde 3-phosphate in the cytosol. Transketolase (EC 2.2.1.1), encoded by WP_008939291.1.
- Alpha-D-Ribose 5-phosphate + D-Xylulose 5-phosphate <=> Glyceraldehyde 3-phosphate + Sedoheptulose 7-phosphate in the cytosol. Transketolase (EC 2.2.1.1), encoded by WP_008939291.1.
- D-Glucose 6-phosphate <=> Beta D glucose 6 phosphate in the cytosol. Glucose 6 phosphate isomerase (EC 5.3.1.9), encoded by WP_040887054.1.
- NADP+ + Beta D glucose 6 phosphate => 6-phospho-D-glucono-1,5-lactone + H+ + NADPH in the cytosol. Beta-D-Glucose-6-phosphate NADP+ 1-oxoreductase (EC 1.1.1.49), encoded by WP_008938683.1.
- Alpha-D-Ribose 5-phosphate <=> D-Ribulose 5-phosphate in the cytosol. Ribose-5-phosphate isomerase (EC 5.3.1.6), encoded by WP_008939565.1.
- D-Ribulose 5-phosphate <=> D-Xylulose 5-phosphate in the cytosol. Ribulose 5-phosphate 3-epimerase (EC 5.1.3.1), encoded by WP_008939631.1.

Genes: WP_008938681.1, WP_008938679.1, WP_008938683.1, WP_040887054.1, WP_083871021.1, WP_008939631.1, WP_008939565.1, WP_008938745.1, WP_008939291.1